Alpha-ribazole biosynthesis in Massilia cellulosiltytica

Class: Nucleoside biosynthesis. Proteins placed by automatic annotation (unreviewed entries).

Sub-pathway: alpha-ribazole from 5,6-dimethylbenzimidazole
Step 1 of 2: nicotinate-nucleotide--dimethylbenzimidazole phosphoribosyltransferase (EC 2.4.2.21). Genes: cobT (GPY61_31775, A0A7X3KBW6)
  5,6-dimethylbenzimidazole + nicotinate beta-D-ribonucleotide = alpha-ribazole 5'-phosphate + nicotinate + H(+) [RHEA:11196]
